L-histidine degradation into L-glutamate in Salipiger thiooxidans

Class: Amino-acid degradation. Proteins placed by automatic annotation (unreviewed entries).

Sub-pathway: N-formimidoyl-L-glutamate from L-histidine
Step 1 of 3: histidine ammonia-lyase (EC 4.3.1.3). Genes: hutH (SAMN04488105_105161, A0A1G7E6K2)
  L-histidine = trans-urocanate + NH4(+) [RHEA:21232]
Step 2 of 3: urocanate hydratase (EC 4.2.1.49). Genes: hutU (SAMN04488105_105159, A0A1G7E6I2)
  4-imidazolone-5-propanoate = trans-urocanate + H2O [RHEA:13101]
Step 3 of 3: imidazolonepropionase (EC 3.5.2.7). Genes: hutI (SAMN04488105_105162, A0A1G7E6N1)
  4-imidazolone-5-propanoate + H2O = N-formimidoyl-L-glutamate [RHEA:23660]
